Organism: Desulfosarcina ovata subsp. ovata. Proteins placed by automatic annotation (unreviewed entries).

Sub-pathway: menaquinol from 1,4-dihydroxy-2-naphthoate
Step 2 of 2: demethylmenaquinone methyltransferase (EC 2.1.1.163). Genes: menG_2 (DSCOOX_31450, A0A5K8ABH5), ubiE (DSCOOX_36290, A0A5K8AD44)
  a 2-demethylmenaquinol + S-adenosyl-L-methionine = a menaquinol + S-adenosyl-L-homocysteine + H(+) [RHEA:42640]

Not placed at a step:
Member: 1,4-dihydroxy-2-naphthoyl-CoA synthase (EC 4.1.3.36). Genes: menB (DSCOOX_55240, A0A5K8AL89)
  2-succinylbenzoyl-CoA + H(+) = 1,4-dihydroxy-2-naphthoyl-CoA + H2O [RHEA:26562]
Member: 5,8-dihydroxy-2-naphthoate synthase (EC 4.1.99.29). Genes: mqnD (DSCOOX_01480, A0A5K8A3K0)
  cyclic dehypoxanthinylfutalosinate = 1,4-dihydroxy-6-naphthoate + dihydroxyacetone [RHEA:33087]
Member: chorismate dehydratase (EC 4.2.1.151). Genes: mqnA (DSCOOX_01530, A0A5K8A349)
  chorismate = 3-[(1-carboxyvinyl)-oxy]benzoate + H2O [RHEA:40051]

Pathway: menaquinone biosynthesis (quinol/quinone metabolism) in Desulfosarcina ovata subsp. ovata.
